One subsystem of Gut microbiome atlas model msp_0914, a genome-scale metabolic model of unclassified Ruminococcaceae (metagenomic species pangenome msp_0914): 9 reactions.
The model file names no subsystems; reactions are grouped by the subsystem or pathway that their identifiers have in BiGG, VMH, KEGG or MetaCyc, so a group may be only a fragment of its pathway.

reaction | equation | compartment | EC | gene rule | PMID
ATP:pyruvate,orthophosphate phosphotransferase | PPi + AMP + Phosphoenolpyruvate → ATP + Phosphate + Pyruvate + H+ | cytosol | 2.7.9.1 | - | -
Acetyl-CoA:formate C-acetyltransferase | CoA + Pyruvate → Acetyl-CoA + Formate | cytosol | 2.3.1.54 | - | -
(S)-Malate:NADP+ oxidoreductase(oxaloacetate-decarboxylating) | NAD + L-Malate ⇌ NADH + CO2 + Pyruvate | cytosol | 1.1.1.38, 1.1.1.39, 1.1.1.40, 4.1.1.3 | - | -
(S)-Malate:NADP+ oxidoreductase(oxaloacetate-decarboxylating) | NADP + L-Malate ⇌ NADPH + CO2 + Pyruvate | cytosol | 1.1.1.38, 1.1.1.39, 1.1.1.40, 4.1.1.3 | - | -
Oxaloacetate carboxy-lyase | Oxaloacetate + H+ → CO2 + Pyruvate | cytosol | 4.1.1.3 | - | -
Acetyl adenylate:CoA ligase (AMP-forming) | CoA + Acetyl adenylate → AMP + Acetyl-CoA | cytosol | 6.2.1.1 | - | -
Acetate:CoA ligase (AMP-forming) | PPi + Acetyl adenylate → ATP + Acetate + H+ | cytosol | 6.2.1.1 | - | -
NTP:pyruvate O2-phosphotransferase | Phosphoenolpyruvate + NDP → Pyruvate + NTP | cytosol | 2.7.1.40 | - | -
(R)-S-Lactoylglutathione methylglyoxal-lyase (isomerizing) | (R)-S-Lactoylglutathione → GSH + 2-Oxopropanal | cytosol | 4.4.1.5 | - | -

Subsystem: Pyruvate metabolism